Secondary metabolism > terpenoids > carotenoid biosynthesis > carotenes > phytoene synthase (PSY)
Quercus lobata, MapMan bin assignment (PLAZA 5.0)

Identifier: 9.1.6.1.1
Parent bin: Secondary metabolism > terpenoids > carotenoid biosynthesis > carotenes

Genes assigned to this bin (6):
PSY LOC115975130 LOC115954714 QL08p045378 QL08p045200 QL08p045234
